Amino acid metabolism > biosynthesis > shikimate family > tryptophan > anthranilate synthase complex
Chondrus crispus, MapMan bin assignment (Mercator4 X4, Ensembl Plants 39)

Identifier: 4.1.5.3.1
Parent bin: Amino acid metabolism > biosynthesis > shikimate family > tryptophan
Child terms with annotated genes: Amino acid metabolism > biosynthesis > shikimate family > tryptophan > anthranilate synthase complex > alpha subunit (1); Amino acid metabolism > biosynthesis > shikimate family > tryptophan > anthranilate synthase complex > beta subunit (1)

Amino acid metabolism > biosynthesis > shikimate family > tryptophan > anthranilate synthase complex > alpha subunit (1):
CHC_T00008898001

Amino acid metabolism > biosynthesis > shikimate family > tryptophan > anthranilate synthase complex > beta subunit (1):
trpG
